Organism: Mucilaginibacter mallensis. Proteins placed by automatic annotation (unreviewed entries).

Other members. Genes: SAMN05216490_1464 (A0A1H1TKN6)

Pathway: GDP-alpha-D-mannose biosynthesis (nucleotide-sugar biosynthesis) in Mucilaginibacter mallensis.
